Pathway: RNA degradation - Thermaerobacillus caldiproteolyticus
KEGG pathway acai03018
Organism: Thermaerobacillus caldiproteolyticus (Prokaryotes > Bacteria > Bacilli > Thermaerobacillus)
The steps and any description are KEGG's general ones. This genome's genes are matched to them by orthology.
Class: Genetic Information Processing > Folding, sorting and degradation

[Genes]
* eno (ISX45_13720): phosphopyruvate hydratase [K01689; EC 4.2.1.11]
* pnp (ISX45_03615): polyribonucleotide nucleotidyltransferase [K00962; EC 2.7.7.8]
* rnr (ISX45_13700): ribonuclease R [K12573; EC 3.1.13.1]
* ISX45_17060: DEAD/DEAH box helicase [K05592; EC 5.6.2.7]
* ISX45_09250: ATP-dependent DNA helicase RecQ [K03654; EC 5.6.2.4]
* rho (ISX45_15020): transcription termination factor Rho [K03628]
* rny (ISX45_03755): ribonuclease Y [K18682; EC 3.1.-.-]
* ISX45_02525: ribonuclease J [K12574; EC 3.1.-.-]
* ISX45_03660: ribonuclease J [K12574; EC 3.1.-.-]
* pfkA (ISX45_11990): 6-phosphofructokinase [K00850; EC 2.7.1.11]
* dnaK (ISX45_10735): molecular chaperone DnaK [K04043]
* groL (ISX45_17260): chaperonin GroEL [K04077; EC 5.6.1.7]
* hfq (ISX45_03920): RNA chaperone Hfq [K03666]
* ISX45_02420: RNA degradosome polyphosphate kinase [K00937; EC 2.7.4.1]
